# Photosynthesis > photophosphorylation > photosystem II > photosynthetic acclimation > non-photochemical quenching (NPQ) > qE/qZ-type quenching > regulatory protein (NPQ7)

Organism: Beta vulgaris subsp. vulgaris
Source: MapMan bin assignment (MapMan store resource 534)

Genes assigned to this bin (1):
- bv5_098560_mpcm

Identifier: 1.1.1.5.3.1.8
Parent bin: Photosynthesis > photophosphorylation > photosystem II > photosynthetic acclimation > non-photochemical quenching (NPQ) > qE/qZ-type quenching
